One subsystem of EMBL GEMs Niastella koreensis GR20 10, a genome-scale metabolic model of Niastella koreensis GR20 10: 3 reactions and 4 genes.
The model file names no subsystems; reactions are grouped by the subsystem or pathway that their identifiers have in BiGG, VMH, KEGG or MetaCyc, so a group may be only a fragment of its pathway.

reaction | equation | compartment | EC | gene rule | PMID
Beta-glucosidase | H2O + Cellobiose -> 2 D-Glucose | cytosol | 3.2.1.74 | WP_014217120.1 or WP_014218932.1 | -
Alpha glucosidase | H2O + Maltose -> 2 D-Glucose | cytosol | 3.2.1.20 | WP_014219902.1 | -
Alpha,alpha-trehalase | H2O + Trehalose -> 2 D-Glucose | extracellular space | 3.2.1.28 | WP_014222827.1 | -

Subsystem: Starch and sucrose metabolism